Fatty acid beta-oxidation in Circinella minor

Class: Lipid metabolism. Proteins placed by automatic annotation (unreviewed entries).

Member: enoyl-CoA hydratase 2 (EC 4.2.1.119); (3R)-hydroxyacyl-CoA dehydrogenase (EC 1.1.1.n12). Genes: INT45_007177 (A0A8H7S3R7)
  a (3R)-3-hydroxyacyl-CoA = a (2E)-enoyl-CoA + H2O [RHEA:26526]
  a (3R)-3-hydroxyacyl-CoA + NAD(+) = a 3-oxoacyl-CoA + NADH + H(+) [RHEA:32711]
Other members. Genes: INT45_003152 (A0A8H7RVZ1), INT45_002404 (A0A8H7RW04), INT45_002405 (A0A8H7RXA9), INT45_002400 (A0A8H7RYS4), INT45_012972 (A0A8H7RYY2)
